IGBP1: predicted functional interactions
Reactome functional interaction network. Organism: Homo sapiens.

IGBP1 has a predicted functional interaction (classifier score) with CCT7 (0.88), CUL3 (0.89), HSPA1A (0.89), PPP2CA (0.98), PPP2CB (0.95), PPP4C (0.97), PPP6C (0.97).